Organism: Lactuca sativa
Source: MapMan bin assignment (PLAZA 5.0)

Genes assigned to this bin (1):
- Lsat_1_v5_gn_5_29281

MapMan bin: Protein modification > glycosylation > O-linked glycosylation > hydroxyproline O-linked glycosylation > arabinosyltransferase (RRA)
Identifier: 18.1.2.1.4
Parent bin: Protein modification > glycosylation > O-linked glycosylation > hydroxyproline O-linked glycosylation
